Organism: Aminicella lysinilytica. Proteins placed by automatic annotation (unreviewed entries).

Member: acyl phosphate:glycerol-3-phosphate acyltransferase (EC 2.3.1.275). Genes: plsY (EV211_1267, A0A4R6Q074)
  an acyl phosphate + sn-glycerol 3-phosphate = a 1-acyl-sn-glycero-3-phosphate + phosphate [RHEA:34075]
Member: phosphate acyltransferase (EC 2.3.1.274). Genes: plsX (EV211_12612, A0A4R6PYS7)
  a fatty acyl-[ACP] + phosphate = an acyl phosphate + holo-[ACP] [RHEA:42292]

Pathway: phospholipid metabolism (lipid metabolism) in Aminicella lysinilytica.
